N-acetylneuraminate degradation in Cytobacillus oceanisediminis

Class: Amino-sugar metabolism. Proteins placed by automatic annotation (unreviewed entries).

Sub-pathway: D-fructose 6-phosphate from N-acetylneuraminate
Step 3 of 5: N-acylglucosamine-6-phosphate 2-epimerase (EC 5.1.3.9). Genes: nanE (IQ19_00834, A0A562K2X4)
  an N-acyl-D-glucosamine 6-phosphate = an N-acyl-D-mannosamine 6-phosphate [RHEA:23932]
Step 5 of 5: glucosamine-6-phosphate deaminase (EC 3.5.99.6). Genes: nagB (IQ19_00831, A0A562K2D6), nagB (IQ19_01100, A0A562K347), nagB (IQ19_00110, A0A562K5N5)
  alpha-D-glucosamine 6-phosphate + H2O = beta-D-fructose 6-phosphate + NH4(+) [RHEA:12172]
